One subsystem of EMBL GEMs Wheat blue dwarf phytoplasma, a genome-scale metabolic model of Wheat blue dwarf phytoplasma: 3 reactions and 3 genes.
The model file names no subsystems; reactions are grouped by the subsystem or pathway that their identifiers have in BiGG, VMH, KEGG or MetaCyc, so a group may be only a fragment of its pathway.

1. Adenylate kinase (Inorganic triphosphate), EC 2.7.4.3
   AMP + Inorganic triphosphate <=> ADP + Diphosphate  (cytosol)
   Genes: WP_024563671.1

2. CTP synthase  NH3, EC 6.3.4.2
   ATP + Ammonium + UTP => ADP + CTP + 2 H+ + Phosphate  (cytosol)
   Genes: WP_024563479.1

3. 5-Methylcytosine aminohydrolase, EC 3.5.4.1
   H+ + H2O + 5-Methylcytosine <=> Ammonium + Thymine  (cytosol)
   Genes: WP_024563320.1

Subsystem: Nucleotide Metabolism